Organism: Gulbenkiania mobilis. Proteins placed by automatic annotation (unreviewed entries).

Sub-pathway: spermidine from putrescine
Step 1 of 1: spermidine synthase (EC 2.5.1.16). Genes: speE (Ga0061063_1988, A0A0K6GZV9)
  S-adenosyl 3-(methylsulfanyl)propylamine + putrescine = S-methyl-5'-thioadenosine + spermidine + H(+) [RHEA:12721]
Step 1 of 1: spermidine synthase (EC 2.5.1.16); thermospermine synthase (EC 2.5.1.79). Genes: speE (Ga0061063_0228, A0A0K6GS79)
  S-adenosyl 3-(methylsulfanyl)propylamine + putrescine = S-methyl-5'-thioadenosine + spermidine + H(+) [RHEA:12721]
  S-adenosyl 3-(methylsulfanyl)propylamine + spermidine = thermospermine + S-methyl-5'-thioadenosine + H(+) [RHEA:30515]

Pathway: spermidine biosynthesis (amine and polyamine biosynthesis) in Gulbenkiania mobilis.
